Terpenoid backbone biosynthesis in Streptomyces massiliensis AP10
Subsystem of AGORA2 Streptomyces massiliensis AP10, a genome-scale metabolic model of Streptomyces massiliensis AP10, version 2.01. It holds 13 reactions and 8 genes.

reaction | equation | compartment | EC | gene rule | PMID
1-deoxy-D-xylulose 5-phosphate synthase | Glyceraldehyde 3-phosphate + proton + Pyruvate => Carbon dioxide + 1-deoxy-D-xylulose 5-phosphate | cytosol | 4.1.3.37 | Streptomyces_massiliensis_AP10.RAST.CDS.6434 | -
1-deoxy-D-xylulose reductoisomerase, reversible | 1-deoxy-D-xylulose 5-phosphate + proton + Nicotinamide adenine dinucleotide phosphate - reduced <=> 2-C-methyl-D-erythritol 4-phosphate + Nicotinamide adenine dinucleotide phosphate | cytosol | 1.1.1.267 | Streptomyces_massiliensis_AP10.RAST.CDS.591 or Streptomyces_massiliensis_AP10.RAST.CDS.600 | -
2-C-methyl-D-erythritol 4-phosphate cytidylyltransferase | 2-C-methyl-D-erythritol 4-phosphate + CTP + proton => 4-(cytidine 5-diphospho)-2-C-methyl-D-erythritol + Diphosphate | cytosol | 2.7.7.60 | Streptomyces_massiliensis_AP10.RAST.CDS.2956 or Streptomyces_massiliensis_AP10.RAST.CDS.5657 | -
4-(cytidine 5-diphospho)-2-C-methyl-D-erythritol kinase | 4-(cytidine 5-diphospho)-2-C-methyl-D-erythritol + ATP => 2-phospho-4-(cytidine 5-diphospho)-2-C-methyl-D-erythritol + ADP + proton | cytosol | 2.7.1.148 | - | -
2-C-methyl-D-erythritol 2,4-cyclodiphosphate synthase | 2-phospho-4-(cytidine 5-diphospho)-2-C-methyl-D-erythritol => 2-C-methyl-D-erythritol 2,4-cyclodiphosphate + CMP | cytosol | 4.6.1.12 | - | -
2C-methyl-D-erythritol 2,4 cyclodiphosphate dehydratase | 2-C-methyl-D-erythritol 2,4-cyclodiphosphate + Nicotinamide adenine dinucleotide - reduced => 1-hydroxy-2-methyl-2-(E)-butenyl 4-diphosphate + Water + Nicotinamide adenine dinucleotide | cytosol | 1.17.7.1 | Streptomyces_massiliensis_AP10.RAST.CDS.602 or Streptomyces_massiliensis_AP10.RAST.CDS.1748 | -
1-hydroxy-2-methyl-2-(E)-butenyl 4-diphosphate reductase (dmpp) | 1-hydroxy-2-methyl-2-(E)-butenyl 4-diphosphate + proton + Nicotinamide adenine dinucleotide - reduced => Dimethylallyl diphosphate + Water + Nicotinamide adenine dinucleotide | cytosol | 1.17.1.2 | Streptomyces_massiliensis_AP10.RAST.CDS.1631 | -
4-hydroxy-3-methylbut-2-enyl diphosphate reductase (NADP), reversible | 1-hydroxy-2-methyl-2-(E)-butenyl 4-diphosphate + proton + Nicotinamide adenine dinucleotide phosphate - reduced <=> Dimethylallyl diphosphate + Water + Nicotinamide adenine dinucleotide phosphate | cytosol | 1.17.1.2 | Streptomyces_massiliensis_AP10.RAST.CDS.1631 | -
1-hydroxy-2-methyl-2-(E)-butenyl 4-diphosphate reductase (ipdp) | 1-hydroxy-2-methyl-2-(E)-butenyl 4-diphosphate + proton + Nicotinamide adenine dinucleotide - reduced => Water + Isopentenyl diphosphate + Nicotinamide adenine dinucleotide | cytosol | 1.17.1.2 | Streptomyces_massiliensis_AP10.RAST.CDS.1631 | -
all-trans-Heptaprenyltransferase | all-trans-Heptaprenyl diphosphate + Isopentenyl diphosphate => all-trans-Octaprenyl diphosphate + Diphosphate | cytosol | 2.5.1.90 | - | -
trans-hexaprenyltranstransferase | all-trans-Hexaprenyl diphosphate + Isopentenyl diphosphate => all-trans-Heptaprenyl diphosphate + Diphosphate | cytosol | 2.5.1.30 | - | -
Hexaprenyl-pyrophosphate-synthase | Farnesyl diphosphate + 3 Isopentenyl diphosphate => all-trans-Hexaprenyl diphosphate + 3 Diphosphate | cytosol | 2.5.1.83 | - | -
isopentenyl-diphosphateNAD(P)+ oxidoreductase | 1-hydroxy-2-methyl-2-(E)-butenyl 4-diphosphate + proton + Nicotinamide adenine dinucleotide phosphate - reduced => Water + Isopentenyl diphosphate + Nicotinamide adenine dinucleotide phosphate | cytosol | 1.17.1.2 | Streptomyces_massiliensis_AP10.RAST.CDS.1631 | -

Genes: Streptomyces_massiliensis_AP10.RAST.CDS.1631, Streptomyces_massiliensis_AP10.RAST.CDS.591, Streptomyces_massiliensis_AP10.RAST.CDS.600, Streptomyces_massiliensis_AP10.RAST.CDS.6434, Streptomyces_massiliensis_AP10.RAST.CDS.602, Streptomyces_massiliensis_AP10.RAST.CDS.1748, Streptomyces_massiliensis_AP10.RAST.CDS.2956, Streptomyces_massiliensis_AP10.RAST.CDS.5657